Organism: Tribonema minus. Proteins placed by automatic annotation (unreviewed entries).

Sub-pathway: L-histidine from 5-phospho-alpha-D-ribose 1-diphosphate
Step 1 of 9: ATP phosphoribosyltransferase (EC 2.4.2.17). Genes: JKP88DRAFT_35191 (A0A835Z6A7)
  1-(5-phospho-beta-D-ribosyl)-ATP + diphosphate = 5-phospho-alpha-D-ribose 1-diphosphate + ATP [RHEA:18473]
Step 3 of 9: phosphoribosyl-AMP cyclohydrolase (EC 3.5.4.19); phosphoribosyl-ATP diphosphatase (EC 3.6.1.31). Genes: JKP88DRAFT_204084 (A0A835ZKL0)
  1-(5-phospho-beta-D-ribosyl)-5'-AMP + H2O = 1-(5-phospho-beta-D-ribosyl)-5-[(5-phospho-beta-D-ribosylamino)methylideneamino]imidazole-4-carboxamide [RHEA:20049]
  1-(5-phospho-beta-D-ribosyl)-ATP + H2O = 1-(5-phospho-beta-D-ribosyl)-5'-AMP + diphosphate + H(+) [RHEA:22828]
Step 5 of 9: imidazole glycerol-phosphate synthase (EC 4.3.2.10). Genes: JKP88DRAFT_182376 (A0A835YSN4)
  5-[(5-phospho-1-deoxy-D-ribulos-1-ylimino)methylamino]-1-(5-phospho-beta-D-ribosyl)imidazole-4-carboxamide + L-glutamine = D-erythro-1-(imidazol-4-yl)glycerol 3-phosphate + 5-amino-1-(5-phospho-beta-D-ribosyl)imidazole-4-carboxamide + L-glutamate + H(+) [RHEA:24793]
Step 5 of 9: imidazole glycerol-phosphate synthase (EC 4.3.2.10); glutaminase (EC 3.5.1.2). Genes: JKP88DRAFT_182381 (A0A835YS13), JKP88DRAFT_192830 (A0A835ZC23)
  5-[(5-phospho-1-deoxy-D-ribulos-1-ylimino)methylamino]-1-(5-phospho-beta-D-ribosyl)imidazole-4-carboxamide + L-glutamine = D-erythro-1-(imidazol-4-yl)glycerol 3-phosphate + 5-amino-1-(5-phospho-beta-D-ribosyl)imidazole-4-carboxamide + L-glutamate + H(+) [RHEA:24793]
  L-glutamine + H2O = L-glutamate + NH4(+) [RHEA:15889]
Step 6 of 9: imidazoleglycerol-phosphate dehydratase (EC 4.2.1.19). Genes: JKP88DRAFT_263838 (A0A835YW16), JKP88DRAFT_350493 (A0A836CBA1)
  D-erythro-1-(imidazol-4-yl)glycerol 3-phosphate = 3-(imidazol-4-yl)-2-oxopropyl phosphate + H2O [RHEA:11040]

Not placed at a step:
Other members. Genes: JKP88DRAFT_196634 (A0A835YMH6), JKP88DRAFT_196158 (A0A835YTK8)

Pathway: L-histidine biosynthesis (amino-acid biosynthesis) in Tribonema minus.
